Pathway: remethylation pathway of homocysteine metabolism - cobalamin dependent
Species: Chlorocebus sabaeus
Database: Rat Genome Database Pathway Ontology annotations
Description: The predominant route of homocysteine remethylation to methionine that requires the 5-methyl tetrahydrofolate 1 carbon donor and as such, engages folate metabolism.
Identifier: PW:0000399
Parent terms: part of homocysteine metabolic pathway
Evidence codes: ISO sequence orthology

Genes annotated directly (3):
- MTR (5-methyltetrahydrofolate-homocysteine methyltransferase): ISO PMID:15845641; ISO PMID:20814827
- MTHFR (methylenetetrahydrofolate reductase): ISO PMID:20814827
- MTRR (5-methyltetrahydrofolate-homocysteine methyltransferase reductase): ISO PMID:15979034
